Pathway: Propanoate metabolism - Streptomyces pluripotens
KEGG pathway splu00640
Organism: Streptomyces pluripotens (Prokaryotes > Bacteria > Actinomycetota > Streptomyces)
The steps and any description are KEGG's general ones. This genome's genes are matched to them by orthology.
Class: Metabolism > Carbohydrate metabolism

Propanoyl-CoA metabolism, propanoyl-CoA => succinyl-CoA (module M00741, complete in this genome):
Step 1: Propanoyl-CoA => (S)-Methylmalonyl-CoA. ATP + Propanoyl-CoA + HCO3- <=> ADP + Orthophosphate + (S)-Methylmalonyl-CoA (R01859, EC 6.4.1.3). Catalysed by acetyl-CoA/propionyl-CoA/long-chain acyl-CoA carboxylase, biotin carboxylase, biotin carboxyl carrier protein: LK06_020765; propionyl-CoA/long-chain acyl-CoA carboxylase carboxyl transferase subunit: LK06_020785; acyl-CoA carboxylase epsilon subunit: LK06_020780.
Step 2: (S)-Methylmalonyl-CoA <=> (R)-Methylmalonyl-CoA. (R)-Methylmalonyl-CoA <=> (S)-Methylmalonyl-CoA (R02765, EC 5.1.99.1). Catalysed by methylmalonyl-CoA/ethylmalonyl-CoA epimerase: LK06_023350.
Step 3: (R)-Methylmalonyl-CoA <=> Succinyl-CoA (R00833, EC 5.4.99.2). Catalysed by methylmalonyl-CoA mutase: LK06_025915, LK06_025920; methylmalonyl-CoA mutase, N-terminal domain: LK06_020525.

Further reactions:
  Propanoyl-CoA <=> Propenoyl-CoA. Propanoyl-CoA + Oxygen <=> Propenoyl-CoA + Hydrogen peroxide (R12356, EC 1.3.3.6). Catalysed by acyl-CoA oxidase: LK06_031425.
  Propenoyl-CoA <=> 3-Hydroxypropionyl-CoA. 3-Hydroxypropionyl-CoA <=> Propenoyl-CoA + H2O (R03045, EC 4.2.1.17). Catalysed by enoyl-CoA hydratase: LK06_023620; 3-hydroxyacyl-CoA dehydrogenase / enoyl-CoA hydratase / 3-hydroxybutyryl-CoA epimerase: LK06_028495.
  3-Oxopropanoate => Acetyl-CoA. 3-Oxopropanoate + CoA + NAD+ <=> Acetyl-CoA + CO2 + NADH + H+ (R00705, EC 1.2.1.18, 1.2.1.27). Catalysed by malonate-semialdehyde dehydrogenase (acetylating) / methylmalonate-semialdehyde dehydrogenase: LK06_010415.
  3-Oxopropanoate => Acetyl-CoA. 3-Oxopropanoate + CoA + NADP+ <=> Acetyl-CoA + CO2 + NADPH + H+ (R00706, EC 1.2.1.18). Catalysed by malonate-semialdehyde dehydrogenase (acetylating) / methylmalonate-semialdehyde dehydrogenase: LK06_010415.
  2-Methylcitrate => (Z)-But-2-ene-1,2,3-tricarboxylate. 2-Methylcitrate <=> (Z)-But-2-ene-1,2,3-tricarboxylate + H2O (R04424, EC 4.2.1.79). Catalysed by 2-methylcitrate dehydratase: LK06_027505.
  Propanoyl-CoA <=> Propionyladenylate. Propionyladenylate + CoA <=> AMP + Propanoyl-CoA (R00926, EC 6.2.1.1, 6.2.1.17). Catalysed by acetyl-CoA synthetase: LK06_027210, LK06_000415, LK06_014045; propionyl-CoA synthetase: prpE (LK06_030390).
  Propionyladenylate <=> Propanoate. ATP + Propanoate <=> Diphosphate + Propionyladenylate (R01354, EC 6.2.1.1, 6.2.1.17). Catalysed by acetyl-CoA synthetase: LK06_027210, LK06_000415, LK06_014045; propionyl-CoA synthetase: prpE.
  Propanoate <=> Propanoyl-CoA. ATP + Propanoate + CoA <=> ADP + Orthophosphate + Propanoyl-CoA (R00920, EC 6.2.1.13). Catalysed by acetate---CoA ligase (ADP-forming): LK06_018785.
  Propanoyl phosphate <=> Propanoyl-CoA. Propanoyl-CoA + Orthophosphate <=> Propanoyl phosphate + CoA (R00921, EC 2.3.1.8). Catalysed by phosphate acetyltransferase: LK06_023470.
  2-Oxobutanoate <=> Propanoyl-CoA. 2-Oxobutanoate + CoA <=> Propanoyl-CoA + Formate (R06987, EC 2.3.1.54). Catalysed by formate C-acetyltransferase: LK06_029160.
  Thiamin diphosphate + 2-Oxobutanoate => 2-(alpha-Hydroxypropyl)thiamine diphosphate. 2-Oxobutanoate + Thiamin diphosphate <=> 2-(alpha-Hydroxypropyl)thiamine diphosphate + CO2 (R10996, EC 1.2.4.4). Catalysed by 2-oxoisovalerate dehydrogenase E1 component subunit alpha: LK06_015410, LK06_015345; 2-oxoisovalerate dehydrogenase E1 component subunit beta: LK06_015340, LK06_015405.
  2-(alpha-Hydroxypropyl)thiamine diphosphate + Enzyme N6-(lipoyl)lysine <=> Enzyme N6-(S-propyldihydrolipoyl)lysine + Thiamin diphosphate (R10997, EC 1.2.4.4). Catalysed by 2-oxoisovalerate dehydrogenase E1 component subunit alpha: LK06_015410, LK06_015345; 2-oxoisovalerate dehydrogenase E1 component subunit beta: LK06_015340, LK06_015405.
  Enzyme N6-(S-propyldihydrolipoyl)lysine => Enzyme N6-(dihydrolipoyl)lysine + Propanoyl-CoA. Propanoyl-CoA + Enzyme N6-(dihydrolipoyl)lysine <=> CoA + Enzyme N6-(S-propyldihydrolipoyl)lysine (R10998, EC 2.3.1.168). Catalysed by 2-oxoisovalerate dehydrogenase E2 component (dihydrolipoyl transacylase): LK06_015335, LK06_015400.
  Enzyme N6-(dihydrolipoyl)lysine => Enzyme N6-(lipoyl)lysine. Enzyme N6-(dihydrolipoyl)lysine + NAD+ <=> Enzyme N6-(lipoyl)lysine + NADH + H+ (R07618, EC 1.8.1.4). Catalysed by dihydrolipoyl dehydrogenase: LK06_007780.
  Propanoate <=> Propanoyl phosphate. ATP + Propanoate <=> ADP + Propanoyl phosphate (R01353, EC 2.7.2.1). Catalysed by acetate kinase: LK06_023465.
  beta-Alanine <=> 3-Oxopropanoate. beta-Alanine + 2-Oxoglutarate <=> 3-Oxopropanoate + L-Glutamate (R00908, EC 2.6.1.19). Catalysed by 4-aminobutyrate aminotransferase: LK06_027715; 4-aminobutyrate aminotransferase / (S)-3-amino-2-methylpropionate transaminase / 5-aminovalerate transaminase: LK06_024580.
  Acetyl-CoA => Malonyl-CoA. ATP + Acetyl-CoA + HCO3- <=> ADP + Orthophosphate + Malonyl-CoA (R00742, EC 6.4.1.2). Catalysed by acetyl-CoA/propionyl-CoA/long-chain acyl-CoA carboxylase, biotin carboxylase, biotin carboxyl carrier protein: LK06_020765.
  (S)-Methylmalonate semialdehyde => Propanoyl-CoA. (S)-Methylmalonate semialdehyde + CoA + NAD+ <=> Propanoyl-CoA + CO2 + NADH + H+ (R00935, EC 1.2.1.27). Catalysed by malonate-semialdehyde dehydrogenase (acetylating) / methylmalonate-semialdehyde dehydrogenase: LK06_010415.
  Succinate <=> Succinyl-CoA. ATP + Succinate + CoA <=> ADP + Orthophosphate + Succinyl-CoA (R00405, EC 6.2.1.5). Catalysed by succinyl-CoA synthetase alpha subunit: LK06_020265; succinyl-CoA synthetase beta subunit: LK06_020260.

Modules complete in this genome:
  Propanoyl-CoA metabolism, propanoyl-CoA => succinyl-CoA (M00741)
